Organism: Coffea canephora

Inferred computationally, by protein orthology, from the curated rice pathway; names of forms and residue numbers follow that pathway's proteins.

Steps:

Step 1: Transcription of OsETR2
Outputs: Homologues of OsETR2
Compartment: nucleoplasm
Positive regulators: Homologues of OsERF1
Where:
  Homologues of OsETR2 = any of GSCOC_T00026246001, GSCOC_T00029706001
  Homologues of OsERF1 = any of GSCOC_T00030556001, GSCOC_T00020396001

Members (4): GSCOC_T00020396001, GSCOC_T00026246001, GSCOC_T00029706001, GSCOC_T00030556001

These steps make up the pathway: Ethylene mediated signaling
Plant Reactome R-CCN-5225756; GO: ethylene-activated signaling pathway (GO:0009873)

Parent pathway: Ethylene biosynthesis and signaling